Path2Models BMID000000142098: Benzoxazinoid biosynthesis
Organism: Mycobacterium liflandii (strain 128FXT)
1 reaction and 1 gene.
The model assigns no subsystems; reactions are grouped by the KEGG pathway of their KEGG reaction, so a group may be only a fragment of its pathway. Arrows are two-way because the pipeline did not curate directions.

- indole + D-glyceraldehyde 3-phosphate <-> (1S,2R)-1-C-(indol-3-yl)glycerol 3-phosphate(2-) in the intracellular. (1S,2R)-1-C-(indol-3-yl)glycerol 3-phosphate D-glyceraldehyde-3-phosphate-lyase (EC 4.1.2.8, 4.2.1.20), encoded by MULP_03203.